Organism: Zea mays CML52
Source: MaizeGDB_E2P2_CML52 E2P2 pathway table (computationally predicted pathway/genome database)

Steps:
1. sn-glycerol 3-phosphate + an oleoyl-[acp] => a soluble [acyl-carrier protein] + 1-oleoyl-sn-glycerol 3-phosphate (EC 2.3.1.15)
   enzyme: glycerol-3-phosphate 1-O-acyltransferase, encoded by Zm00019ab005770, Zm00019ab024600, Zm00019ab047150, Zm00019ab054850, Zm00019ab061650, Zm00019ab112400, Zm00019ab123160, Zm00019ab130550, Zm00019ab139440, Zm00019ab149840, Zm00019ab163380, Zm00019ab214600, Zm00019ab277770, Zm00019ab311300, Zm00019ab335240, Zm00019ab338970, Zm00019ab346400, Zm00019ab382700
2. 1-oleoyl-sn-glycerol 3-phosphate + a palmitoyl-[acp] => a soluble [acyl-carrier protein] + 1-18:1-2-16:0-phosphatidate (EC 2.3.1.51)
   enzyme: 1-acylglycerol-3-phosphate O-acyltransferase, encoded by Zm00019ab100140, Zm00019ab111710, Zm00019ab142840, Zm00019ab156460, Zm00019ab210890, Zm00019ab280180
3. CTP + 1-18:1-2-16:0-phosphatidate + H+ => CDP-1-18:1(9Z)-2-16:0-glycerol + diphosphate (EC 2.7.7.41)
   enzyme: phosphatidate cytidylyltransferase, encoded by Zm00019ab094910, Zm00019ab143950, Zm00019ab191750, Zm00019ab198890, Zm00019ab220640, Zm00019ab358120
4. CDP-1-18:1(9Z)-2-16:0-glycerol + sn-glycerol 3-phosphate => CMP + H+ + phosphatidylglycerolphosphate (1-oleoyl, 2-palmitoyl) (EC 2.7.8.5)
   enzyme: CDP-diacylglycerol--glycerol-3-phosphate 1-phosphatidyltransferase, encoded by Zm00019ab142510

Genes (31): Zm00019ab005770, Zm00019ab024600, Zm00019ab047150, Zm00019ab054850, Zm00019ab061650, Zm00019ab112400, Zm00019ab123160, Zm00019ab130550, Zm00019ab139440, Zm00019ab149840, Zm00019ab163380, Zm00019ab214600, Zm00019ab277770, Zm00019ab311300, Zm00019ab335240, Zm00019ab338970, Zm00019ab346400, Zm00019ab382700, Zm00019ab100140, Zm00019ab111710, Zm00019ab142840, Zm00019ab156460, Zm00019ab210890, Zm00019ab280180, Zm00019ab094910, Zm00019ab143950, Zm00019ab191750, Zm00019ab198890, Zm00019ab220640, Zm00019ab358120, Zm00019ab142510

Pathway name: CDP-diacylglycerol biosynthesis IV

Identifier: PWYQT-4482
Synonyms: CDP-diacylglycerol biosynthesis (plastidic)
Pathway class: Pathways
Evidence in the reference record: author statement
References: PMID 22303259
